CTP biosynthesis via de novo pathway in Thiobacillus denitrificans

Class: Pyrimidine metabolism. Proteins placed by automatic annotation (unreviewed entries).

Sub-pathway: UDP from UMP (UMPK route)
Step 1 of 1: UMP kinase (EC 2.7.4.22). Genes: pyrH (ABW22_14725, A0A119CUP9)
  UMP + ATP = UDP + ADP [RHEA:24400]

Sub-pathway: CTP from UDP
Step 2 of 2: CTP synthase (glutamine hydrolyzing) (EC 6.3.4.2). Genes: pyrG (ABW22_03530, A0A119CX97)
  UTP + L-glutamine + ATP + H2O = CTP + L-glutamate + ADP + phosphate + 2 H(+) [RHEA:26426]
  UTP + NH4(+) + ATP = CTP + ADP + phosphate + 2 H(+) [RHEA:16597]
  L-glutamine + H2O = L-glutamate + NH4(+) [RHEA:15889]
